Glycolysis / Gluconeogenesis - Edaphobacter paludis
KEGG pathway epl00010
Organism: Edaphobacter paludis (Prokaryotes > Bacteria > Acidobacteriota > Edaphobacter)
Derived from the reference map by orthology, which does not show that the pathway is active here.
Only part of this genome's gene assignments is listed here.
Class: Metabolism > Carbohydrate metabolism

Glycolysis, core module involving three-carbon compounds (module M00002, complete in this genome)
1) Glycerone phosphate <=> D-Glyceraldehyde 3-phosphate. D-Glyceraldehyde 3-phosphate <=> Glycerone phosphate (R01015, EC 5.3.1.1). Catalysed by triosephosphate isomerase (TIM): tpiA (P4G45_09925).
2) D-Glyceraldehyde 3-phosphate <=> 3-Phospho-D-glyceroyl phosphate. D-Glyceraldehyde 3-phosphate + Orthophosphate + NAD+ <=> 3-Phospho-D-glyceroyl phosphate + NADH + H+ (R01061, EC 1.2.1.12). Catalysed by glyceraldehyde 3-phosphate dehydrogenase (phosphorylating): gap (P4G45_09900).
3) 3-Phospho-D-glyceroyl phosphate <=> 3-Phospho-D-glycerate. Reaction R01512.
4) 3-Phospho-D-glycerate <=> 2-Phospho-D-glycerate. 2-Phospho-D-glycerate <=> 3-Phospho-D-glycerate (R01518, EC 5.4.2.12). Catalysed by 2,3-bisphosphoglycerate-independent phosphoglycerate mutase: gpmI (P4G45_10700).
5) 2-Phospho-D-glycerate <=> Phosphoenolpyruvate. 2-Phospho-D-glycerate <=> Phosphoenolpyruvate + H2O (R00658, EC 4.2.1.11). Catalysed by enolase 1/2/3: eno (P4G45_10715).
6) Phosphoenolpyruvate => Pyruvate. ATP + Pyruvate <=> ADP + Phosphoenolpyruvate (R00200, EC 2.7.1.40). Catalysed by pyruvate kinase: pyk (P4G45_12700).

Pyruvate oxidation, pyruvate => acetyl-CoA (module M00307, complete in this genome)
1) Pyruvate + Thiamin diphosphate => 2-(alpha-Hydroxyethyl)thiamine diphosphate. Pyruvate + Thiamin diphosphate <=> 2-(alpha-Hydroxyethyl)thiamine diphosphate + CO2 (R00014, EC 1.2.4.1). Catalysed by pyruvate dehydrogenase E1 component: aceE (P4G45_10145).
2) 2-(alpha-Hydroxyethyl)thiamine diphosphate + Enzyme N6-(lipoyl)lysine <=> [Dihydrolipoyllysine-residue acetyltransferase] S-acetyldihydrolipoyllysine + Thiamin diphosphate (R03270, EC 1.2.4.1). Catalysed by pyruvate dehydrogenase E1 component: aceE.
3) [Dihydrolipoyllysine-residue acetyltransferase] S-acetyldihydrolipoyllysine <=> Acetyl-CoA + Enzyme N6-(dihydrolipoyl)lysine. Acetyl-CoA + Enzyme N6-(dihydrolipoyl)lysine <=> CoA + [Dihydrolipoyllysine-residue acetyltransferase] S-acetyldihydrolipoyllysine (R02569, EC 2.3.1.12). Catalysed by pyruvate dehydrogenase E2 component (dihydrolipoyllysine-residue acetyltransferase): sucB (P4G45_00325).
Alternative to steps 1-3: Pyruvate => Acetyl-CoA. Pyruvate + CoA + NAD+ <=> Acetyl-CoA + CO2 + NADH + H+ (R00209, EC 1.2.1.104). Catalysed by pyruvate dehydrogenase E1 component: aceE; dihydrolipoyl dehydrogenase: lpdA (P4G45_00340); pyruvate dehydrogenase E2 component (dihydrolipoyllysine-residue acetyltransferase): sucB.
4) Enzyme N6-(dihydrolipoyl)lysine <=> Enzyme N6-(lipoyl)lysine. Enzyme N6-(dihydrolipoyl)lysine + NAD+ <=> Enzyme N6-(lipoyl)lysine + NADH + H+ (R07618, EC 1.8.1.4). Catalysed by dihydrolipoyl dehydrogenase: lpdA.

Glycolysis (Embden-Meyerhof pathway), glucose => pyruvate (module M00001, partly present)
1) alpha-D-Glucose => alpha-D-Glucose 6-phosphate. ATP + alpha-D-Glucose <=> ADP + alpha-D-Glucose 6-phosphate (R01786, EC 2.7.1.2). Catalysed by glucokinase: glk (P4G45_01845); glucokinase: P4G45_14905.
2) alpha-D-Glucose 6-phosphate <=> D-Fructose 6-phosphate (R13199, EC 5.3.1.9). Catalysed by glucose-6-phosphate isomerase: pgi (P4G45_11830).
3) D-Fructose 6-phosphate => D-Fructose 1,6-bisphosphate. Reaction R00756 or R05805.
4) D-Fructose 1,6-bisphosphate <=> Glycerone phosphate + D-Glyceraldehyde 3-phosphate. Reaction R01068.
5) Glycerone phosphate <=> D-Glyceraldehyde 3-phosphate. Reaction R01015 (tpiA), as in step 1 of module M00002.
6) D-Glyceraldehyde 3-phosphate <=> 3-Phospho-D-glyceroyl phosphate. Reaction R01061 (gap), as in step 2 of module M00002.
7) 3-Phospho-D-glyceroyl phosphate <=> 3-Phospho-D-glycerate. Reaction R01512.
8) 3-Phospho-D-glycerate <=> 2-Phospho-D-glycerate. Reaction R01518 (gpmI), as in step 4 of module M00002.
9) 2-Phospho-D-glycerate <=> Phosphoenolpyruvate. Reaction R00658 (eno), as in step 5 of module M00002.
10) Phosphoenolpyruvate => Pyruvate. Reaction R00200 (pyk), as in step 6 of module M00002.

Further reactions
alpha-D-Glucose <=> beta-D-Glucose (R01602, EC 5.1.3.3). Catalysed by aldose 1-epimerase: P4G45_02480.
beta-D-Glucose => beta-D-Glucose 6-phosphate. ATP + beta-D-Glucose <=> ADP + beta-D-Glucose 6-phosphate (R01600, EC 2.7.1.2). Catalysed by glucokinase: glk; glucokinase: P4G45_14905.
alpha-D-Glucose 6-phosphate <=> beta-D-Glucose 6-phosphate (R02739, EC 5.3.1.9). Catalysed by glucose-6-phosphate isomerase: pgi.
alpha-D-Glucose 6-phosphate <=> beta-D-Fructose 6-phosphate (R02740, EC 5.3.1.9). Catalysed by glucose-6-phosphate isomerase: pgi.
Pyruvate <=> Phosphoenolpyruvate. ATP + Pyruvate + H2O <=> AMP + Phosphoenolpyruvate + Orthophosphate (R00199, EC 2.7.9.2). Catalysed by pyruvate, water dikinase: ppsA (P4G45_06345).
Acetate => Acetyl-CoA. ATP + Acetate + CoA <=> AMP + Diphosphate + Acetyl-CoA (R00235, EC 6.2.1.1). Catalysed by acetyl-CoA synthetase: acs (P4G45_07020).
Ethanol <=> Acetaldehyde. Ethanol + NADP+ <=> Acetaldehyde + NADPH + H+ (R00746, EC 1.1.1.2). Catalysed by alcohol dehydrogenase (NADP+): P4G45_03020.
Ethanol <=> Acetaldehyde. Ethanol + NAD+ <=> Acetaldehyde + NADH + H+ (R00754, EC 1.1.1.1). Catalysed by alcohol dehydrogenase, propanol-preferring: P4G45_05835.
D-Glucose 1-phosphate <=> alpha-D-Glucose 6-phosphate (R00959, EC 5.4.2.2). Catalysed by phosphoglucomutase: pgm (P4G45_06820).

Modules complete in this genome
Glycolysis, core module involving three-carbon compounds (M00002)
Pyruvate oxidation, pyruvate => acetyl-CoA (M00307)
